Peptidoglycan recycling in Streptomyces violaceusniger

Class: Cell wall biogenesis. Proteins placed by automatic annotation (unreviewed entries).

Member: anhydro-N-acetylmuramic acid kinase (EC 2.7.1.170). Genes: anmK_1 (SVIO_007260, A0A4D4KWA4)
  1,6-anhydro-N-acetyl-beta-muramate + ATP + H2O = N-acetyl-D-muramate 6-phosphate + ADP + H(+) [RHEA:24952]
